# Pantothenate and CoA biosynthesis - Cobetia sp. AM6
KEGG pathway cobe00770
Organism: Cobetia sp. AM6 (Prokaryotes > Bacteria > other Gammaproteobacteria > Cobetia)
The steps and any description are KEGG's general ones. This genome's genes are matched to them by orthology.
Class: Metabolism > Metabolism of cofactors and vitamins

[Pantothenate biosynthesis, valine/L-aspartate => pantothenate (module M00119, complete in this genome)]
1. L-Valine <=> 3-Methyl-2-oxobutanoic acid. L-Valine + 2-Oxoglutarate <=> 3-Methyl-2-oxobutanoic acid + L-Glutamate (R01214, EC 2.6.1.42). Catalysed by branched-chain amino acid aminotransferase: ilvE (CLAM6_02930).
2. 3-Methyl-2-oxobutanoic acid => 2-Dehydropantoate. 5,10-Methylenetetrahydrofolate + 3-Methyl-2-oxobutanoic acid + H2O <=> Tetrahydrofolate + 2-Dehydropantoate (R01226, EC 2.1.2.11). Catalysed by 3-methyl-2-oxobutanoate hydroxymethyltransferase: panB (CLAM6_01820).
3. 2-Dehydropantoate <=> (R)-Pantoate. (R)-Pantoate + NADP+ <=> 2-Dehydropantoate + NADPH + H+ (R02472, EC 1.1.1.169). Catalysed by 2-dehydropantoate 2-reductase: panE (CLAM6_07570).
4. New starting compound: L-Aspartate => beta-Alanine. L-Aspartate <=> beta-Alanine + CO2 (R00489, EC 4.1.1.11). Catalysed by aspartate 1-decarboxylase: panD (CLAM6_01800).
5. (R)-Pantoate + beta-Alanine => Pantothenate. ATP + (R)-Pantoate + beta-Alanine <=> AMP + Diphosphate + Pantothenate (R02473, EC 6.3.2.1). Catalysed by pantoate--beta-alanine ligase: panC (CLAM6_01810).

[Coenzyme A biosynthesis, pantothenate => CoA (module M00120, complete in this genome)]
1. Pantothenate => D-4'-Phosphopantothenate. ATP + Pantothenate <=> ADP + D-4'-Phosphopantothenate (R03018, EC 2.7.1.33). Catalysed by type III pantothenate kinase: coaX (CLAM6_33670).
2. D-4'-Phosphopantothenate => (R)-4'-Phosphopantothenoyl-L-cysteine. CTP + D-4'-Phosphopantothenate + L-Cysteine <=> CMP + Diphosphate + (R)-4'-Phosphopantothenoyl-L-cysteine (R04231, EC 6.3.2.5). Catalysed by phosphopantothenoylcysteine decarboxylase / phosphopantothenate---cysteine ligase: coaBC (CLAM6_31860).
3. (R)-4'-Phosphopantothenoyl-L-cysteine => Pantetheine 4'-phosphate. (R)-4'-Phosphopantothenoyl-L-cysteine <=> Pantetheine 4'-phosphate + CO2 (R03269, EC 4.1.1.36). Catalysed by phosphopantothenoylcysteine decarboxylase / phosphopantothenate---cysteine ligase: coaBC.
4. Pantetheine 4'-phosphate <=> Dephospho-CoA. ATP + Pantetheine 4'-phosphate <=> Diphosphate + Dephospho-CoA (R03035, EC 2.7.7.3). Catalysed by pantetheine-phosphate adenylyltransferase: coaD (CLAM6_30740).
5. Dephospho-CoA => CoA. ATP + Dephospho-CoA <=> ADP + CoA (R00130, EC 2.7.1.24). Catalysed by dephospho-CoA kinase: coaE (CLAM6_07430).

[Pyrimidine degradation, uracil => beta-alanine, thymine => 3-aminoisobutanoate (module M00046, complete in this genome)]
1. Uracil <=> 5,6-Dihydrouracil. 5,6-Dihydrouracil + NAD+ <=> Uracil + NADH + H+ (R00977, EC 1.3.1.1). Catalysed by dihydropyrimidine dehydrogenase (NAD+) subunit PreT: CLAM6_04250; dihydropyrimidine dehydrogenase (NAD+) subunit PreA: CLAM6_04240.
2. 5,6-Dihydrouracil => 3-Ureidopropionate. 5,6-Dihydrouracil + H2O <=> 3-Ureidopropionate (R02269, EC 3.5.2.2). Catalysed by dihydropyrimidinase: dht (CLAM6_04260).
3. 3-Ureidopropionate => beta-Alanine. 3-Ureidopropionate + H2O <=> beta-Alanine + CO2 + Ammonia (R00905, EC 3.5.1.6). Catalysed by beta-ureidopropionase: CLAM6_04270; beta-ureidopropionase / N-carbamoyl-L-amino-acid hydrolase: CLAM6_14200, CLAM6_14790, CLAM6_18830.
4. New starting compound: Thymine => (R)-5,6-Dihydrothymine. (R)-5,6-Dihydrothymine + NAD+ <=> Thymine + NADH + H+ (R11026, EC 1.3.1.1). Catalysed by dihydropyrimidine dehydrogenase (NAD+) subunit PreT: CLAM6_04250; dihydropyrimidine dehydrogenase (NAD+) subunit PreA: CLAM6_04240.
5. (R)-5,6-Dihydrothymine => (R)-3-Ureidoisobutyrate. (R)-5,6-Dihydrothymine + H2O <=> (R)-3-Ureidoisobutyrate (R03055, EC 3.5.2.2). Catalysed by dihydropyrimidinase: dht.
6. (R)-3-Ureidoisobutyrate => (R)-3-Amino-2-methylpropanoate. (R)-3-Ureidoisobutyrate + H2O <=> (R)-3-Amino-2-methylpropanoate + CO2 + Ammonia (R04666, EC 3.5.1.6). Catalysed by beta-ureidopropionase: CLAM6_04270; beta-ureidopropionase / N-carbamoyl-L-amino-acid hydrolase: CLAM6_14200, CLAM6_14790, CLAM6_18830.

[Further reactions]
* 3-Aminopropanal => beta-Alanine. 3-Aminopropanal + NAD+ + H2O <=> beta-Alanine + NADH + H+ (R00904, EC 1.2.1.3). Catalysed by aldehyde dehydrogenase (NAD+): CLAM6_20610.
* Pantetheine 4'-phosphate <=> Dephospho-CoA. Dephospho-CoA + H2O <=> Pantetheine 4'-phosphate + AMP (R03036, EC 3.6.1.9). Catalysed by nucleoside triphosphate diphosphatase: CLAM6_09360.
* CoA + Apo-[acyl-carrier protein] => Acyl-carrier protein + Adenosine 3',5'-bisphosphate. CoA + Apo-[acyl-carrier protein] <=> Adenosine 3',5'-bisphosphate + Acyl-carrier protein (R01625, EC 2.7.8.7). Catalysed by holo-[acyl-carrier protein] synthase: acpS (CLAM6_09310).
* Pyruvate => (S)-2-Acetolactate. (S)-2-Acetolactate + CO2 <=> 2 Pyruvate (R00226, EC 2.2.1.6). Catalysed by acetolactate synthase I/II/III large subunit: ilvG (CLAM6_18820), CLAM6_18970, ilvI (CLAM6_32680); acetolactate synthase I/III small subunit: ilvH (CLAM6_32670).
* (S)-2-Acetolactate => (R)-2,3-Dihydroxy-3-methylbutanoate. (R)-2,3-Dihydroxy-3-methylbutanoate + NADP+ <=> (S)-2-Acetolactate + NADPH + H+ (R04439, EC 1.1.1.86). Catalysed by ketol-acid reductoisomerase: ilvC (CLAM6_32650).
* (R)-2,3-Dihydroxy-3-methylbutanoate => 3-Methyl-2-oxobutanoic acid. (R)-2,3-Dihydroxy-3-methylbutanoate <=> 3-Methyl-2-oxobutanoic acid + H2O (R04441, EC 4.2.1.9). Catalysed by dihydroxy-acid dehydratase: ilvD (CLAM6_26230).
* Pantetheine => Pantetheine 4'-phosphate. ATP + Pantetheine <=> ADP + Pantetheine 4'-phosphate (R02971, EC 2.7.1.33). Catalysed by type III pantothenate kinase: coaX.
* N-((R)-Pantothenoyl)-L-cysteine => (R)-4'-Phosphopantothenoyl-L-cysteine. ATP + N-((R)-Pantothenoyl)-L-cysteine <=> ADP + (R)-4'-Phosphopantothenoyl-L-cysteine (R04391, EC 2.7.1.33). Catalysed by type III pantothenate kinase: coaX.

[Modules complete in this genome]
* Valine/isoleucine biosynthesis, pyruvate => valine / 2-oxobutanoate => isoleucine (M00019)
* Pyrimidine degradation, uracil => beta-alanine, thymine => 3-aminoisobutanoate (M00046)
* Pantothenate biosynthesis, valine/L-aspartate => pantothenate (M00119)
* Coenzyme A biosynthesis, pantothenate => CoA (M00120)
